Organism: Hyalomma excavatum. Proteins placed by automatic annotation (unreviewed entries).

Member: UDP-glucose--hexose-1-phosphate uridylyltransferase (EC 2.7.7.12). Genes: A0A131X9V2
  alpha-D-galactose 1-phosphate + UDP-alpha-D-glucose = alpha-D-glucose 1-phosphate + UDP-alpha-D-galactose [RHEA:13989]
Member: UDP-glucose 4-epimerase (EC 5.1.3.2); UDP-N-acetylglucosamine 4-epimerase (EC 5.1.3.7). Genes: A0A131XAL5
  UDP-alpha-D-glucose = UDP-alpha-D-galactose [RHEA:22168]
  UDP-N-acetyl-alpha-D-glucosamine = UDP-N-acetyl-alpha-D-galactosamine [RHEA:20517]
Member: aldose 1-epimerase (EC 5.1.3.3). Genes: A0A131XEB9, A0A131XL27
  alpha-D-galactose = beta-D-galactose [RHEA:28675]

Pathway: galactose metabolism (carbohydrate metabolism) in Hyalomma excavatum.
